D-alanine biosynthesis in Alkalibacterium pelagium

Class: Amino-acid biosynthesis. Proteins placed by automatic annotation (unreviewed entries).

Sub-pathway: D-alanine from L-alanine
Step 1 of 1: alanine racemase (EC 5.1.1.1). Genes: SAMN04488099_10146 (A0A1H7EVX1)
  L-alanine = D-alanine [RHEA:20249]
